Arginine and proline metabolism in Eggerthella lenta Valencia
Subsystem of AGORA2 Eggerthella lenta Valencia, a genome-scale metabolic model of Eggerthella lenta Valencia, version 2.01. It holds 23 reactions and 52 genes.

- 5-Deoxyadenosine + H2O → 5-deoxyribose + Adenine in the cytosol. 5-deoxyadenosine nuclosidase, no gene assigned.
- N(2)-acetyl-L-ornithine + 2-Oxoglutarate ⇌ 2-acetamido-5-oxopentanoate + L-glutamate in the cytosol. acetylornithine transaminase (EC 2.6.1.11), encoded by Eggerthella_lenta_Valencia.CDS.1895 or Eggerthella_lenta_Valencia.CDS.1895_CDS.
- ATP + L-glutamate → ADP + L-Glutamate 5-phosphate in the cytosol. glutamate 5-kinase (EC 2.7.2.11), encoded by Eggerthella_lenta_Valencia.CDS.1383 or Eggerthella_lenta_Valencia.CDS.1383_CDS.
- L-Glutamate 5-phosphate + H+ + NADPH ⇌ L-Glutamate 5-semialdehyde + NADP+ + phosphate in the cytosol. Glutamate-5-semialdehyde dehydrogenase, reversible (EC 1.2.1.41), encoded by Eggerthella_lenta_Valencia.CDS.1384 or Eggerthella_lenta_Valencia.CDS.1384_CDS.
- N(2)-acetyl-L-ornithine + L-glutamate ⇌ N-acetyl-L-glutamate(2-) + Ornithine in the cytosol. ornithine transacetylase (EC 2.3.1.35), encoded by Eggerthella_lenta_Valencia.CDS.1893 or Eggerthella_lenta_Valencia.CDS.1704_CDS or Eggerthella_lenta_Valencia.CDS.1704 or Eggerthella_lenta_Valencia.CDS.1893_CDS.
- N-acetyl-L-glutamate(2-) + ATP → N-acetyl-L-gamma-glutamyl phosphate(3-) + ADP in the cytosol. acetylglutamate kinase (EC 2.7.2.8), encoded by (Eggerthella_lenta_Valencia.CDS.1894_CDS or Eggerthella_lenta_Valencia.CDS.1894) or (Eggerthella_lenta_Valencia.CDS.1894_CDS or Eggerthella_lenta_Valencia.CDS.1894).
- 4-Aminobutanoate + L-arginine ⇌ 4-Guanidinobutanoate + Ornithine in the cytosol. L-Arginine:glycine amidinotransferase, encoded by Eggerthella_lenta_Valencia.CDS.1673 or Eggerthella_lenta_Valencia.CDS.1673_CDS.
- 2-Oxoglutarate + Ornithine → L-Glutamate 5-semialdehyde + L-glutamate in the cytosol. ornithine transaminase (EC 2.6.1.13), no gene assigned.
- agmatinium(2+) + H2O → N-Carbamoylputrescine + Ammonium in the cytosol. Agmantine deiminase (EC 3.5.3.12), encoded by Eggerthella_lenta_Valencia.CDS.1296_CDS or Eggerthella_lenta_Valencia.CDS.1296 or Eggerthella_lenta_Valencia.CDS.2909_CDS or Eggerthella_lenta_Valencia.CDS.2902 or Eggerthella_lenta_Valencia.CDS.2902_CDS or Eggerthella_lenta_Valencia.CDS.2909.
- Allophanate + H2O + 3 H+ → 2 CO2 + 2 Ammonium in the cytosol. allophanate hydrolase (EC 3.5.1.54), encoded by (Eggerthella_lenta_Valencia.CDS.2478_CDS or Eggerthella_lenta_Valencia.CDS.2478) and (Eggerthella_lenta_Valencia.CDS.2477_CDS or Eggerthella_lenta_Valencia.CDS.2477).
- 4-Guanidinobutanamide + H2O → 4-Guanidinobutanoate + Ammonium in the cytosol. amidase (EC 3.5.1.4), encoded by Eggerthella_lenta_Valencia.CDS.576_CDS or Eggerthella_lenta_Valencia.CDS.576.
- H2O + 2-Phenylacetamide → Ammonium + phenylacetate in the cytosol. amidase (EC 3.5.1.4), encoded by Eggerthella_lenta_Valencia.CDS.576 or Eggerthella_lenta_Valencia.CDS.576_CDS.
- Acetamide + H2O → Acetate + Ammonium in the cytosol. amidase (EC 3.5.1.4), encoded by Eggerthella_lenta_Valencia.CDS.576 or Eggerthella_lenta_Valencia.CDS.576_CDS.
- Acrylamide + H2O → acrylate + Ammonium in the cytosol. amidase (EC 3.5.1.4), encoded by Eggerthella_lenta_Valencia.CDS.576 or Eggerthella_lenta_Valencia.CDS.576_CDS.
- L-arginine + H2O → L-citrulline + Ammonium in the cytosol. Arginine deiminase (EC 3.5.3.6), encoded by (Eggerthella_lenta_Valencia.CDS.2452 or Eggerthella_lenta_Valencia.CDS.2452_CDS or Eggerthella_lenta_Valencia.CDS.3188_CDS or Eggerthella_lenta_Valencia.CDS.3188) or (Eggerthella_lenta_Valencia.CDS.2452_CDS or Eggerthella_lenta_Valencia.CDS.2452 or Eggerthella_lenta_Valencia.CDS.3188_CDS or Eggerthella_lenta_Valencia.CDS.3188).
- ATP + CO2 + Ammonium ⇌ ADP + Carbamoyl phosphate + 2 H+ in the cytosol. Carbamate kinase (EC 2.7.2.2), encoded by Eggerthella_lenta_Valencia.CDS.3350_CDS or Eggerthella_lenta_Valencia.CDS.2910_CDS or Eggerthella_lenta_Valencia.CDS.2941_CDS or Eggerthella_lenta_Valencia.CDS.2537_CDS or Eggerthella_lenta_Valencia.CDS.3350 or Eggerthella_lenta_Valencia.CDS.2941 or Eggerthella_lenta_Valencia.CDS.2537 or Eggerthella_lenta_Valencia.CDS.3186 or Eggerthella_lenta_Valencia.CDS.3186_CDS or Eggerthella_lenta_Valencia.CDS.2910 or Eggerthella_lenta_Valencia.CDS.2903 or Eggerthella_lenta_Valencia.CDS.2903_CDS.
- 2-Oxoglutarate + erythro-4-hydroxy-L-glutamate(1-) → 4-hydroxy-2-oxoglutarate(2-) + L-glutamate in the cytosol. L-Erythro-4-Hydroxyglutamate:2-Oxoglutarate Aminotransferase (EC 2.6.1.1), encoded by Eggerthella_lenta_Valencia.CDS.2455 or Eggerthella_lenta_Valencia.CDS.1916 or Eggerthella_lenta_Valencia.CDS.2455_CDS or Eggerthella_lenta_Valencia.CDS.1916_CDS.
- gamma-glutamyl-gamma-butyraldehyde + H2O + NADP+ ⇌ gamma-glutamyl-gamma aminobutyric acid + 2 H+ + NADPH in the cytosol. gamma-glutamyl-gamma aminobutyric acid dehydrogenase (EC 1.2.1.-), encoded by Eggerthella_lenta_Valencia.CDS.889 or Eggerthella_lenta_Valencia.CDS.889_CDS.
- gamma-glutamyl-gamma-butyraldehyde + H2O + NAD+ ⇌ gamma-glutamyl-gamma aminobutyric acid + 2 H+ + NADH in the cytosol. Gamma-glutamyl-gamma aminobutyric acid dehydrogenase, NAD (EC 1.2.1.-), encoded by Eggerthella_lenta_Valencia.CDS.889_CDS or Eggerthella_lenta_Valencia.CDS.889.
- 5-Methylthio-5-deoxy-D-ribose 1-phosphate ⇌ 5-Methylthio-5-deoxy-D-ribulose 1-phosphate in the cytosol. 5-Methylthioribose-1-Phosphate Isomerase (EC 5.3.1.23), encoded by Eggerthella_lenta_Valencia.CDS.245_CDS or Eggerthella_lenta_Valencia.CDS.245.
- NADP+ + L-proline ⇌ 1-Pyrroline-5-carboxylate + 2 H+ + NADPH in the cytosol. L-ProlineNADP+ 5-oxidoreductase (EC 1.5.1.2), encoded by Eggerthella_lenta_Valencia.CDS.2301 or Eggerthella_lenta_Valencia.CDS.2301_CDS.
- NAD+ + L-proline → 1-Pyrroline-5-carboxylate + 2 H+ + NADH in the cytosol. L-ProlineNAD+ 5-Oxidoreductase (EC 1.5.1.2, 1.5.99.8), encoded by Eggerthella_lenta_Valencia.CDS.2301 or Eggerthella_lenta_Valencia.CDS.2301_CDS.
- 2 H2O + 2 H+ + N2-Succinyl-L-arginine → CO2 + 2 Ammonium + N2-Succinyl-L-ornithine in the cytosol. Succinylarginine dihydrolase (EC 2.6.1.69), encoded by Eggerthella_lenta_Valencia.CDS.3188 or Eggerthella_lenta_Valencia.CDS.3188_CDS or Eggerthella_lenta_Valencia.CDS.2452_CDS or Eggerthella_lenta_Valencia.CDS.2452.

Genes: Eggerthella_lenta_Valencia.CDS.1894_CDS, Eggerthella_lenta_Valencia.CDS.1894, Eggerthella_lenta_Valencia.CDS.1895, Eggerthella_lenta_Valencia.CDS.1895_CDS, Eggerthella_lenta_Valencia.CDS.1296_CDS, Eggerthella_lenta_Valencia.CDS.1296, Eggerthella_lenta_Valencia.CDS.2909_CDS, Eggerthella_lenta_Valencia.CDS.2902, Eggerthella_lenta_Valencia.CDS.2902_CDS, Eggerthella_lenta_Valencia.CDS.2909, Eggerthella_lenta_Valencia.CDS.2478_CDS, Eggerthella_lenta_Valencia.CDS.2478, Eggerthella_lenta_Valencia.CDS.2477_CDS, Eggerthella_lenta_Valencia.CDS.2477, Eggerthella_lenta_Valencia.CDS.576_CDS, Eggerthella_lenta_Valencia.CDS.576, Eggerthella_lenta_Valencia.CDS.1673, Eggerthella_lenta_Valencia.CDS.1673_CDS, Eggerthella_lenta_Valencia.CDS.2452, Eggerthella_lenta_Valencia.CDS.2452_CDS, Eggerthella_lenta_Valencia.CDS.3188_CDS, Eggerthella_lenta_Valencia.CDS.3188, Eggerthella_lenta_Valencia.CDS.3350_CDS, Eggerthella_lenta_Valencia.CDS.2910_CDS, Eggerthella_lenta_Valencia.CDS.2941_CDS, Eggerthella_lenta_Valencia.CDS.2537_CDS, Eggerthella_lenta_Valencia.CDS.3350, Eggerthella_lenta_Valencia.CDS.2941, Eggerthella_lenta_Valencia.CDS.2537, Eggerthella_lenta_Valencia.CDS.3186, Eggerthella_lenta_Valencia.CDS.3186_CDS, Eggerthella_lenta_Valencia.CDS.2910, Eggerthella_lenta_Valencia.CDS.2903, Eggerthella_lenta_Valencia.CDS.2903_CDS, Eggerthella_lenta_Valencia.CDS.2455, Eggerthella_lenta_Valencia.CDS.1916, Eggerthella_lenta_Valencia.CDS.2455_CDS, Eggerthella_lenta_Valencia.CDS.1916_CDS, Eggerthella_lenta_Valencia.CDS.1384, Eggerthella_lenta_Valencia.CDS.1384_CDS, Eggerthella_lenta_Valencia.CDS.889, Eggerthella_lenta_Valencia.CDS.889_CDS, Eggerthella_lenta_Valencia.CDS.1383, Eggerthella_lenta_Valencia.CDS.1383_CDS, Eggerthella_lenta_Valencia.CDS.245_CDS, Eggerthella_lenta_Valencia.CDS.245, Eggerthella_lenta_Valencia.CDS.1893, Eggerthella_lenta_Valencia.CDS.1704_CDS, Eggerthella_lenta_Valencia.CDS.1704, Eggerthella_lenta_Valencia.CDS.1893_CDS, Eggerthella_lenta_Valencia.CDS.2301, Eggerthella_lenta_Valencia.CDS.2301_CDS